Porphyrin metabolism - Idiomarina abyssalis
KEGG pathway iab00860
Organism: Idiomarina abyssalis (Prokaryotes > Bacteria > other Gammaproteobacteria > Idiomarina)
Projected from a reference pathway through KEGG orthologs, so not all of it need apply to this organism.
Only part of this genome's gene assignments is listed here.
Class: Metabolism > Metabolism of cofactors and vitamins

Porphyrins are a group of chemical compounds with the backbone ring structure consisting of four linked pyrrole units. Metal complexes of porphyrins, as well as those of corrinoids with the one-carbon shorter ring structure, play important biological roles. They include iron-containing heme, magnesium-containing chlorophyll, nickel-containing coenzyme F430 and cobalt-containing cobamide (such as vitamin B12 coenzyme) as shown in this map.

## Heme biosynthesis, plants and bacteria, glutamate => heme (module M00121, complete in this genome)
(1) L-Glutamate => L-Glutamyl-tRNA(Glu). tRNA(Glu) + L-Glutamate + ATP <=> L-Glutamyl-tRNA(Glu) + Diphosphate + AMP (R05578, EC 6.1.1.17). Catalysed by glutamyl-tRNA synthetase: gltX (K5X84_08335).
(2) L-Glutamyl-tRNA(Glu) => (S)-4-Amino-5-oxopentanoate. L-Glutamyl-tRNA(Glu) + NADPH + H+ <=> (S)-4-Amino-5-oxopentanoate + tRNA(Glu) + NADP+ (R04109, EC 1.2.1.70). Catalysed by glutamyl-tRNA reductase: hemA (K5X84_04580).
(3) (S)-4-Amino-5-oxopentanoate => 5-Aminolevulinate. 5-Aminolevulinate <=> (S)-4-Amino-5-oxopentanoate (R02272, EC 5.4.3.8). Catalysed by glutamate-1-semialdehyde 2,1-aminomutase: hemL (K5X84_10610).
(4) 5-Aminolevulinate => Porphobilinogen. 2 5-Aminolevulinate <=> Porphobilinogen + 2 H2O (R00036, EC 4.2.1.24). Catalysed by porphobilinogen synthase: hemB (K5X84_11235).
(5) Porphobilinogen => Hydroxymethylbilane. 4 Porphobilinogen + H2O <=> Hydroxymethylbilane + 4 Ammonia (R00084, EC 2.5.1.61). Catalysed by hydroxymethylbilane synthase: hemC (K5X84_12190).
(6) Hydroxymethylbilane => Uroporphyrinogen III. Hydroxymethylbilane <=> Uroporphyrinogen III + H2O (R03165, EC 4.2.1.75). Catalysed by uroporphyrinogen-III synthase: K5X84_12195.
(7) Uroporphyrinogen III => Coproporphyrinogen III. Uroporphyrinogen III <=> Coproporphyrinogen III + 4 CO2 (R03197, EC 4.1.1.37). Catalysed by uroporphyrinogen decarboxylase: hemE (K5X84_10955).
(8) Coproporphyrinogen III => Protoporphyrinogen IX. Coproporphyrinogen III + Oxygen <=> Protoporphyrinogen IX + 2 CO2 + 2 H2O (R03220, EC 1.3.3.3). Catalysed by coproporphyrinogen III oxidase: hemF (K5X84_00115). Alternatively: Coproporphyrinogen III + 2 S-Adenosyl-L-methionine <=> Protoporphyrinogen IX + 2 CO2 + 2 L-Methionine + 2 5'-Deoxyadenosine (R06895, EC 1.3.98.3). Catalysed by oxygen-independent coproporphyrinogen III oxidase: hemN (K5X84_00840).
(9) Protoporphyrinogen IX => Protoporphyrin. Protoporphyrinogen IX + 3 Acceptor <=> Protoporphyrin + 3 Reduced acceptor (R12605, EC 1.3.99.-). Catalysed by protoporphyrinogen IX oxidase: hemJ (K5X84_10600).
(10) Protoporphyrin => Heme. Protoporphyrin + Fe2+ <=> Heme + 2 H+ (R00310, EC 4.98.1.1). Catalysed by protoporphyrin/coproporphyrin ferrochelatase: hemH (K5X84_11140).

## Further reactions
  Uroporphyrinogen III => Precorrin 2. 2 S-Adenosyl-L-methionine + Uroporphyrinogen III <=> 2 S-Adenosyl-L-homocysteine + Precorrin 2 (R03194, EC 2.1.1.107). Catalysed by uroporphyrin-III C-methyltransferase: K5X84_12200.
  Adenosyl cobyrinate hexaamide => Adenosyl cobinamide. ATP + Adenosyl cobyrinate hexaamide + (R)-1-Aminopropan-2-ol <=> ADP + Orthophosphate + Adenosyl cobinamide (R07302, EC 6.3.1.10). Catalysed by adenosylcobinamide-phosphate synthase: K5X84_02295.
  Adenosyl cobyrinate hexaamide => Adenosyl cobinamide phosphate. Adenosyl cobyrinate hexaamide + D-1-Aminopropan-2-ol O-phosphate + ATP <=> Adenosyl cobinamide phosphate + ADP + Orthophosphate (R06529, EC 6.3.1.10). Catalysed by adenosylcobinamide-phosphate synthase: K5X84_02295.
  Coproporphyrin III => Fe-coproporphyrin III. Fe-coproporphyrin III + 2 H+ <=> Coproporphyrin III + Fe2+ (R11329, EC 4.99.1.9). Catalysed by protoporphyrin/coproporphyrin ferrochelatase: hemH.
  Uroporphyrinogen I => Coproporphyrinogen I. Uroporphyrinogen I <=> Coproporphyrinogen I + 4 CO2 (R04972, EC 4.1.1.37). Catalysed by uroporphyrinogen decarboxylase: hemE.
  Fe2+ => Fe3+. Oxygen + 4 Fe2+ + 4 H+ <=> 4 Fe3+ + 2 H2O (R00078, EC 1.16.3.1). Catalysed by bacterioferritin: bfr (K5X84_03820), bfr (K5X84_03825).
  Heme => Heme O. Heme + H2O + trans,trans-Farnesyl diphosphate <=> Heme O + Diphosphate (R07411, EC 2.5.1.141). Catalysed by heme o synthase: cyoE (K5X84_01175).
  Heme O => Heme A. Heme O + H2O + 2 Acceptor <=> Heme A + 2 Reduced acceptor (R07412, EC 1.17.99.9). Catalysed by heme a synthase: K5X84_01180.

## Modules complete in this genome
  Heme biosynthesis, plants and bacteria, glutamate => heme (M00121)
